plastoquinol-9 biosynthesis I

Organism: Tarenaya hassleriana
Source: SpiderflowerCyc enzyme list, placed on PMN pathways by enzyme name (computationally predicted pathway/genome database)

Identifier: PWY-1581
Synonyms: plastoquinone biosynthesis I; plastoquinone-9 biosynthesis I; plastoquinol biosynthesis I
Pathway class: Plastoquinol Biosynthesis
Part of: superpathway of plastoquinol biosynthesis
Evidence in the reference record: computational, experimental
References: PMID 11959123, 20400515

Summary (from the reference record of this pathway):
Plastoquinone, like ubiquinone, is a benzoquinone electron carrier. Plastoquinone is a member of the photosynthetic electron transport chain and is also a cofactor involved in the desaturation of phytoene in the synthesis of carotenoid, a photosynthetic pigment. It is found in higher plants, cyanobacteria and red, brown and green algae. Plastoquinone was isolated originally in in 1946 from alfalfa, but was not identified at the time. It was rediscovered in 1959 and its structure described in the same year (see [PMID 7022156]). The pathway for the biosynthesis of plastoquinone in plants starts with 3-(4-hydroxyphenyl)pyruvate, which is converted to homogentisate. homogentisate is a branching point in the formation of plastoquinones and tocopherols. The committed step in plastoquinone biosynthesis is condensation of homogentisate and all-trans-nonaprenyl diphosphate, which is catalyzed by homogentisate solanyltransferase. A different enzyme (homogentisate phytyltransferase) catalyzes the condensation of homogentisate with phytyl diphosphate, the committed step for biosynthesis of tocopherols (see vitamin E biosynthesis (tocopherols)). There is some indication that the pathway for plastoquinone biosynthesis in cyanobacteria may be different than that of plants. Inactivation of the cyanobacterial MONOMER-13901, which catalyzes the conversion of 3-(4-hydroxyphenyl)pyruvate to homogentisate, while abolishing tocopherol biosynthesis, had no effect on the synthesis of plastoquinone [PMID 12123828]. This finding suggests that plastoquinone may be synthesized in cyanobacteria by a different pathway. However, such an alternative pathway has not been described.

Steps:
1. 3-(4-hydroxyphenyl)pyruvate + dioxygen => CO2 + homogentisate (EC 1.13.11.27; 4-HYDROXYPHENYLPYRUVATE-DIOXYGENASE-RXN)
   enzyme: 4-hydroxyphenylpyruvate dioxygenase, encoded by LOC104815838
2. all-trans-nonaprenyl diphosphate + homogentisate + H+ => 2-methyl-6-all-trans-nonaprenyl-1,4-benzoquinol + CO2 + diphosphate (EC 2.5.1.117; RXN-2761)
   enzyme: homogentisate solanyltransferase, encoded by LOC104799273, LOC104799274, LOC104826781
3. S-adenosyl-L-methionine + 2-methyl-6-all-trans-nonaprenyl-1,4-benzoquinol => plastoquinol-9 + S-adenosyl-L-homocysteine + H+ (EC 2.1.1.295; RXN-2762)
   enzyme: 2-methyl-6-solanyl-1,4-benzoquinone methyltransferase, encoded by LOC104823034, LOC104801966, LOC104804929

Genes (7): LOC104815838, LOC104799273, LOC104799274, LOC104826781, LOC104823034, LOC104801966, LOC104804929
